Multi-process regulation > phosphatidylinositol and inositol phosphate system > degradation > 5-phosphatase activities > type-I inositol-polyphosphate 5-phosphatase
Allium sativum, MapMan bin assignment (PLAZA 5.0)

Identifier: 27.5.2.4.1
Parent bin: Multi-process regulation > phosphatidylinositol and inositol phosphate system > degradation > 5-phosphatase activities

Genes assigned to this bin (12):
Asa0G03079, Asa1G01256, Asa2G00707, Asa4G04110, Asa4G05186, Asa5G00958, Asa6G04208, Asa7G07044, Asa8G00447, Asa8G02069, Asa8G02290, Asa8G06050
